MapMan bin: Protein modification > phosphorylation > protein kinase (BUB)
Species: Arabidopsis thaliana
Database: MapMan bin assignment (PLAZA 5.0)
Identifier: 18.4.8
Parent bin: Protein modification > phosphorylation

Genes assigned to this bin (1):
- AT2G20635 (protein kinase and Mad3-BUB1-I domain-containing protein)
